Glycine, serine and threonine metabolism - Gimesia aquarii
KEGG pathway gaw00260
Organism: Gimesia aquarii (Prokaryotes > Bacteria > Planctomycetota > Gimesia)
Projected from a reference pathway through KEGG orthologs, so not all of it need apply to this organism.
Only part of this genome's gene assignments is listed here.
Class: Metabolism > Amino acid metabolism

## Serine biosynthesis, glycerate-3P => serine (module M00020, complete in this genome)
1. 3-Phospho-D-glycerate <=> 3-Phosphonooxypyruvate. 3-Phospho-D-glycerate + NAD+ <=> 3-Phosphonooxypyruvate + NADH + H+ (R01513, EC 1.1.1.95). Catalysed by D-3-phosphoglycerate dehydrogenase / 2-oxoglutarate reductase: ghrB (V144x_18140), serA_1 (V144x_39730), serA_2 (V144x_53420).
2. 3-Phosphonooxypyruvate <=> O-Phospho-L-serine. O-Phospho-L-serine + 2-Oxoglutarate <=> 3-Phosphonooxypyruvate + L-Glutamate (R04173, EC 2.6.1.52). Catalysed by phosphoserine aminotransferase: serC (V144x_25210).
3. O-Phospho-L-serine => L-Serine. O-Phospho-L-serine + H2O <=> L-Serine + Orthophosphate (R00582, EC 3.1.3.3). Catalysed by phosphoserine phosphatase: pspA_1 (V144x_23630).

## Threonine biosynthesis, aspartate => homoserine => threonine (module M00018, partly present)
1. L-Aspartate => 4-Phospho-L-aspartate. ATP + L-Aspartate <=> ADP + 4-Phospho-L-aspartate (R00480, EC 2.7.2.4). Catalysed by aspartate kinase: lysC (V144x_34310).
2. 4-Phospho-L-aspartate => L-Aspartate 4-semialdehyde. L-Aspartate 4-semialdehyde + Orthophosphate + NADP+ <=> 4-Phospho-L-aspartate + NADPH + H+ (R02291, EC 1.2.1.11). Catalysed by aspartate-semialdehyde dehydrogenase: asd2 (V144x_36620).
3. L-Aspartate 4-semialdehyde <=> L-Homoserine. L-Homoserine + NAD+ <=> L-Aspartate 4-semialdehyde + NADH + H+ (R01773, EC 1.1.1.3). Catalysed by homoserine dehydrogenase: hom (V144x_53440). Alternatively: L-Homoserine + NADP+ <=> L-Aspartate 4-semialdehyde + NADPH + H+ (R01775, EC 1.1.1.3). Catalysed by homoserine dehydrogenase: hom.
4. L-Homoserine => O-Phospho-L-homoserine. Reaction R01771.
5. O-Phospho-L-homoserine => L-Threonine. O-Phospho-L-homoserine + H2O <=> L-Threonine + Orthophosphate (R01466, EC 4.2.3.1). Catalysed by threonine synthase: thrC_1 (V144x_01050), thrC_2 (V144x_39720), thrC_3 (V144x_42020).

## Betaine degradation, bacteria, betaine => pyruvate (module M00975, partly present)
1. Betaine => N,N-Dimethylglycine. Betaine + NADH + H+ + Oxygen <=> N,N-Dimethylglycine + NAD+ + Formaldehyde + H2O (R13016, EC 1.14.13.251). Catalysed by glycine betaine monooxygenase B: mphP (V144x_29780).
2. N,N-Dimethylglycine => Sarcosine. Reaction R01564 or R01565 or R13028.
3. Sarcosine => Glycine. Sarcosine + H2O + Oxygen <=> Glycine + Formaldehyde + Hydrogen peroxide (R00610, EC 1.5.3.1). Catalysed by sarcosine oxidase: soxA (V144x_46000).
4. Glycine <=> L-Serine. 5,10-Methylenetetrahydrofolate + Glycine + H2O <=> Tetrahydrofolate + L-Serine (R00945, EC 2.1.2.1). Catalysed by glycine hydroxymethyltransferase: glyA (V144x_36750).
5. L-Serine => Pyruvate. L-Serine <=> Pyruvate + Ammonia (R00220, EC 4.3.1.19). Catalysed by threonine dehydratase: tdcB (V144x_12070).

## Glycine cleavage system (module M00621, partly present)
1. Glycine + Lipoylprotein <=> [Protein]-S8-aminomethyldihydrolipoyllysine + CO2 (R03425, EC 1.4.4.2). Catalysed by glycine cleavage system P protein (glycine dehydrogenase) subunit 1: gcvPA (V144x_45810).
2. [Protein]-S8-aminomethyldihydrolipoyllysine + Tetrahydrofolate <=> Dihydrolipoylprotein + 5,10-Methylenetetrahydrofolate + Ammonia (R04125, EC 2.1.2.10). Catalysed by glycine cleavage system T protein (aminomethyltransferase): gcvT_1 (V144x_44980).
3. Dihydrolipoylprotein => Lipoylprotein. Dihydrolipoylprotein + NAD+ <=> Lipoylprotein + NADH + H+ (R03815, EC 1.8.1.4). Catalysed by dihydrolipoyl dehydrogenase: lpd (V144x_16320), lpdA (V144x_24310).
4. From the substrate of step 2: Glycine + Tetrahydrofolate => Ammonia + 5,10-Methylenetetrahydrofolate. Glycine + Tetrahydrofolate + NAD+ <=> 5,10-Methylenetetrahydrofolate + Ammonia + CO2 + NADH + H+ (R01221, EC 1.4.1.27). Catalysed by glycine cleavage system P protein (glycine dehydrogenase) subunit 1: gcvPA; dihydrolipoyl dehydrogenase: lpd, lpdA; glycine cleavage system T protein (aminomethyltransferase): gcvT_1; glycine cleavage system H protein: gcvH_1 (V144x_15130), gcvH_2 (V144x_45800).

## Further reactions
- N(alpha)-Acetyl-L-2,4-diaminobutyrate => L-2,4-Diaminobutanoate. N(alpha)-Acetyl-L-2,4-diaminobutyrate + H2O <=> L-2,4-Diaminobutanoate + Acetate (R09801, EC 3.5.1.125). Catalysed by N2-acetyl-L-2,4-diaminobutanoate deacetylase: V144x_42840.
- (2S,3S)-2-Acetamido-3-hydroxy-4-aminobutyrate => 4-Amino-L-allothreonine. (2S,3S)-2-Acetamido-3-hydroxy-4-aminobutyrate + H2O <=> 4-Amino-L-allothreonine + Acetate (R13639, EC 3.5.1.125). Catalysed by N2-acetyl-L-2,4-diaminobutanoate deacetylase: V144x_42840.
- L-Threonine <=> Glycine. L-Threonine <=> Glycine + Acetaldehyde (R00751, EC 4.1.2.48). Catalysed by threonine aldolase: ltaE (V144x_37630).
- Glycine <=> L-2-Amino-3-oxobutanoic acid. Acetyl-CoA + Glycine <=> CoA + L-2-Amino-3-oxobutanoic acid (R00371, EC 2.3.1.29). Catalysed by glycine C-acetyltransferase: kbl (V144x_08490).
- Glycine <=> Glyoxylate. Glycine + 2-Oxoglutarate <=> Glyoxylate + L-Glutamate (R00372, EC 2.6.1.44). Catalysed by alanine-glyoxylate transaminase / serine-glyoxylate transaminase / serine-pyruvate transaminase: pucG (V144x_09650).
- Glycine <=> L-Allothreonine. L-Allothreonine <=> Glycine + Acetaldehyde (R06171, EC 4.1.2.48). Catalysed by threonine aldolase: ltaE.
- L-Threonine => 2-Oxobutanoate. L-Threonine <=> 2-Oxobutanoate + Ammonia (R00996, EC 4.3.1.19). Catalysed by threonine dehydratase: tdcB.
- L-Threonine => L-2-Amino-3-oxobutanoic acid. L-Threonine + NAD+ <=> L-2-Amino-3-oxobutanoic acid + NADH + H+ (R01465, EC 1.1.1.103). Catalysed by threonine 3-dehydrogenase: tdh_1 (V144x_08500).
- L-Serine <=> Hydroxypyruvate. L-Serine + Pyruvate <=> Hydroxypyruvate + L-Alanine (R00585, EC 2.6.1.51). Catalysed by alanine-glyoxylate transaminase / serine-glyoxylate transaminase / serine-pyruvate transaminase: pucG.
- L-Serine <=> Glycine. L-Serine + Glyoxylate <=> Hydroxypyruvate + Glycine (R00588, EC 2.6.1.45). Catalysed by alanine-glyoxylate transaminase / serine-glyoxylate transaminase / serine-pyruvate transaminase: pucG.
- L-Serine => L-Tryptophan. L-Serine + Indoleglycerol phosphate <=> L-Tryptophan + D-Glyceraldehyde 3-phosphate + H2O (R02722, EC 4.2.1.20). Catalysed by tryptophan synthase alpha chain: trpA (V144x_51350).
- D-Glycerate => 2-Phospho-D-glycerate. D-Glycerate + ATP <=> 2-Phospho-D-glycerate + ADP (R08572, EC 2.7.1.165). Catalysed by glycerate 2-kinase: ttuD (V144x_48390).

## Modules complete in this genome
- Serine biosynthesis, glycerate-3P => serine (M00020)
